L-methionine biosynthesis via salvage pathway in Veillonella montpellierensis DNF00314

Class: Amino-acid biosynthesis. Proteins placed by automatic annotation (unreviewed entries).

Sub-pathway: L-methionine from S-methyl-5-thio-alpha-D-ribose 1-phosphate
Step 1 of 6: S-methyl-5-thioribose-1-phosphate isomerase (EC 5.3.1.23). Genes: mtnA (HMPREF0872_00095, A0A096ANM5)
  5-(methylsulfanyl)-alpha-D-ribose 1-phosphate = 5-(methylsulfanyl)-D-ribulose 1-phosphate [RHEA:19989]
